Transport in unclassified Ruminococcus (metagenomic species pangenome msp_2006)
Subsystem of Gut microbiome atlas model msp_2006, a genome-scale metabolic model of unclassified Ruminococcus (metagenomic species pangenome msp_2006). It holds 145 reactions.
The model file names no subsystems; reactions are grouped by the subsystem or pathway that their identifiers have in BiGG, VMH, KEGG or MetaCyc, so a group may be only a fragment of its pathway.

1. t_Cl
   Cl- [boundary] <-> Cl- [cytosol]

2. t_Sulfate
   Sulfate [boundary] <-> Sulfate [cytosol]

3. t_Cu2+
   Cu2+ [boundary] <-> Cu2+ [cytosol]

4. t_Mg
   Mg [boundary] <-> Mg [cytosol]

5. t_Ca2+
   Ca2+ [boundary] <-> Ca2+ [cytosol]

6. t_NH3
   NH3 [boundary] <-> NH3 [cytosol]

7. t_H2O
   H2O [boundary] <-> H2O [cytosol]

8. t_Biomass
   Biomass [boundary] <-> Biomass [cytosol]

9. t_D-Lactate
   D-Lactate [boundary] <-> D-Lactate [cytosol]

10. t_Ethanol
   Ethanol [boundary] <-> Ethanol [cytosol]

11. t_Formate
   Formate [boundary] <-> Formate [cytosol]

12. t_H2
   H2 [boundary] <-> H2 [cytosol]

13. t_L-Lactate
   L-Lactate [boundary] <-> L-Lactate [cytosol]

14. t_Nitrite
   Nitrite [boundary] <-> Nitrite [cytosol]

15. t_Phosphate
   Phosphate [boundary] <-> Phosphate [cytosol]

16. t_Propionate
   Propionate [boundary] <-> Propionate [cytosol]

17. t_O2
   O2 [boundary] <-> O2 [cytosol]

18. t_D-Glucose
   D-Glucose [boundary] <-> D-Glucose [cytosol]

19. t_CO2
   CO2 [boundary] <-> CO2 [cytosol]

20. t_Acetate
   Acetate [boundary] <-> Acetate [cytosol]

21. t_Succinate
   Succinate [boundary] <-> Succinate [cytosol]

22. t_(S,S)-2,3-Butanediol
   (S,S)-2,3-Butanediol [boundary] <-> (S,S)-2,3-Butanediol [cytosol]

23. t_BDOH
   BDOH [boundary] <-> BDOH [cytosol]

24. t_H2S
   H2S [boundary] <-> H2S [cytosol]

25. t_Fe2
   Fe2+ [boundary] <-> Fe2+ [cytosol]

26. t_fe3
   fe3 [boundary] <-> fe3 [cytosol]

27. t_Acetaldehyde
   Acetaldehyde [boundary] <-> Acetaldehyde [cytosol]

28. t_Adenosine
   Adenosine [boundary] <-> Adenosine [cytosol]

29. t_AMP
   AMP [boundary] <-> AMP [cytosol]

30. t_BIOT
   BIOT [boundary] <-> BIOT [cytosol]

31. t_Choline
   Choline [boundary] <-> Choline [cytosol]

32. t_Cytidine
   Cytidine [boundary] <-> Cytidine [cytosol]

33. t_Cytosine
   Cytosine [boundary] <-> Cytosine [cytosol]

34. t_DAlanine
   D-Alanine [boundary] <-> D-Alanine [cytosol]

35. t_Deoxyadenosine
   Deoxyadenosine [boundary] <-> Deoxyadenosine [cytosol]

36. t_Deoxyguanosine
   Deoxyguanosine [boundary] <-> Deoxyguanosine [cytosol]

37. t_Deoxyuridine
   Deoxyuridine [boundary] <-> Deoxyuridine [cytosol]

38. t_DRibose
   D-Ribose [boundary] <-> D-Ribose [cytosol]

39. t_Glycerol
   Glycerol [boundary] <-> Glycerol [cytosol]

40. t_GSH
   GSH [boundary] <-> GSH [cytosol]

41. t_Guanine
   Guanine [boundary] <-> Guanine [cytosol]

42. t_H2S2O3
   H2S2O3 [boundary] <-> H2S2O3 [cytosol]

43. t_Heme
   Heme [boundary] <-> Heme [cytosol]

44. t_Homocysteine
   Homocysteine [boundary] <-> Homocysteine [cytosol]

45. t_HYXN
   HYXN [boundary] <-> HYXN [cytosol]

46. t_LACT
   LACT [boundary] <-> LACT [cytosol]

47. t_LAlanine
   L-Alanine [boundary] <-> L-Alanine [cytosol]

48. t_LArabinose
   L-Arabinose [boundary] <-> L-Arabinose [cytosol]

49. t_LArginine
   L-Arginine [boundary] <-> L-Arginine [cytosol]

50. t_LAsparagine
   L-Asparagine [boundary] <-> L-Asparagine [cytosol]

51. t_LAspartate
   L-Aspartate [boundary] <-> L-Aspartate [cytosol]

52. t_LCysteine
   L-Cysteine [boundary] <-> L-Cysteine [cytosol]

53. t_LGlutamate
   L-Glutamate [boundary] <-> L-Glutamate [cytosol]

54. t_LGlutamine
   L-Glutamine [boundary] <-> L-Glutamine [cytosol]

55. t_LHistidine
   L-Histidine [boundary] <-> L-Histidine [cytosol]

56. t_LInositol
   L-Inositol [boundary] <-> L-Inositol [cytosol]

57. t_LIsoleucine
   L-Isoleucine [boundary] <-> L-Isoleucine [cytosol]

58. t_LLeucine
   L-Leucine [boundary] <-> L-Leucine [cytosol]

59. t_LLysine
   L-Lysine [boundary] <-> L-Lysine [cytosol]

60. t_LMethionine
   L-Methionine [boundary] <-> L-Methionine [cytosol]

61. t_LPhenylalanine
   L-Phenylalanine [boundary] <-> L-Phenylalanine [cytosol]

62. t_LThreonine
   L-Threonine [boundary] <-> L-Threonine [cytosol]

63. t_LTryptophan
   L-Tryptophan [boundary] <-> L-Tryptophan [cytosol]

64. t_LTyrosine
   L-Tyrosine [boundary] <-> L-Tyrosine [cytosol]

65. t_LValine
   L-Valine [boundary] <-> L-Valine [cytosol]

66. t_Maltose
   Maltose [boundary] <-> Maltose [cytosol]

67. t_Niacin
   Niacin [boundary] <-> Niacin [cytosol]

68. t_Ornithine
   Ornithine [boundary] <-> Ornithine [cytosol]

69. t_PPi
   PPi [boundary] <-> PPi [cytosol]

70. t_XAN
   XAN [boundary] <-> XAN [cytosol]

71. t_5Deoxyadenosine
   5'-Deoxyadenosine [boundary] <-> 5'-Deoxyadenosine [cytosol]

72. t_Acetoacetate
   Acetoacetate [boundary] <-> Acetoacetate [cytosol]

73. t_Calomide
   Calomide [boundary] <-> Calomide [cytosol]

74. t_Cbl
   Cbl [boundary] <-> Cbl [cytosol]

75. t_Citrate
   Citrate [boundary] <-> Citrate [cytosol]

76. t_CysGly
   Cys-Gly [boundary] <-> Cys-Gly [cytosol]

77. t_Glycine
   Glycine [boundary] <-> Glycine [cytosol]

78. t_Glycolaldehyde
   Glycolaldehyde [boundary] <-> Glycolaldehyde [cytosol]

79. t_LProline
   L-Proline [boundary] <-> L-Proline [cytosol]

80. t_Methanol
   Methanol [boundary] <-> Methanol [cytosol]

81. t_NAcetylDglucosamine
   N-Acetyl-D-glucosamine [boundary] <-> N-Acetyl-D-glucosamine [cytosol]

82. t_Putrescine
   Putrescine [boundary] <-> Putrescine [cytosol]

83. t_Pyridoxal
   Pyridoxal [boundary] <-> Pyridoxal [cytosol]

84. t_Riboflavin
   Riboflavin [boundary] <-> Riboflavin [cytosol]

85. t_Salicin
   Salicin [boundary] <-> Salicin [cytosol]

86. t_Sorbitol
   Sorbitol [boundary] <-> Sorbitol [cytosol]

87. t_Spermidine
   Spermidine [boundary] <-> Spermidine [cytosol]

88. t_Sucrose
   Sucrose [boundary] <-> Sucrose [cytosol]

89. t_Thiamin
   Thiamin [boundary] <-> Thiamin [cytosol]

90. t_Thyminose
   Thyminose [boundary] <-> Thyminose [cytosol]

91. t_TRHL
   TRHL [boundary] <-> TRHL [cytosol]

92. t_Uracil
   Uracil [boundary] <-> Uracil [cytosol]

93. t_Uridine
   Uridine [boundary] <-> Uridine [cytosol]

94. t_Ursin
   Ursin [boundary] <-> Ursin [cytosol]

95. t_Mn2+
   Mn2+ [boundary] <-> Mn2+ [cytosol]

96. t_Fumarate
   Fumarate [boundary] <-> Fumarate [cytosol]

97. t_Oxidized glutathione
   Oxidized glutathione [boundary] <-> Oxidized glutathione [cytosol]

98. t_Adenine
   Adenine [boundary] <-> Adenine [cytosol]

99. t_Nicotinamide
   Nicotinamide [boundary] <-> Nicotinamide [cytosol]

100. t_Co2+
   Co2+ [boundary] <-> Co2+ [cytosol]

101. t_D-Glutamate
   D-Glutamate [boundary] <-> D-Glutamate [cytosol]

102. t_Chorismate
   Chorismate [boundary] <-> Chorismate [cytosol]

103. t_Folate
   Folate [boundary] <-> Folate [cytosol]

104. t_Siroheme
   Siroheme [boundary] <-> Siroheme [cytosol]

105. t_Menaquinone 7
   Menaquinone 7 [boundary] <-> Menaquinone 7 [cytosol]

106. NADH dehydrogenase (menaquinone-7 & 4 protons), EC 1.6.5.3
   NADH [cytosol] + 5 H+ [cytosol] + Menaquinone 7 [cytosol] -> NAD [cytosol] + mql7 [cytosol] + 4 H+ [extracellularC]

107. NADH dehydrogenase (Menaquinone 7 & 2 protons)
   NADH [cytosol] + 3 H+ [cytosol] + Menaquinone 7 [cytosol] -> NAD [cytosol] + mql7 [cytosol] + 2 H+ [extracellularC]

108. t_2-Demethylmenaquinone 8
   2-Demethylmenaquinone 8 [boundary] <-> 2-Demethylmenaquinone 8 [cytosol]

109. NADH dehydrogenase (demethylmenaquinone-8 & 3 protons) (periplasm), EC 1.6.5.3
   NADH [cytosol] + 2-Demethylmenaquinone 8 [cytosol] + H+ [extracellularC] -> NAD [cytosol] + 2-Demethylmenaquinol 8 [cytosol]

110. NADH dehydrogenase (demethylmenaquinone-8 & 2.8 protons), EC 1.6.5.3
   NADH [cytosol] + 3.8 H+ [cytosol] + 2-Demethylmenaquinone 8 [cytosol] -> NAD [cytosol] + 2-Demethylmenaquinol 8 [cytosol] + 2.8 H+ [extracellularC]

111. t_Menaquinone 8
   Menaquinone 8 [boundary] <-> Menaquinone 8 [cytosol]

112. NADH dehydrogenase (menaquinone-8 & 3 protons) (periplasm), EC 1.6.5.3
   NADH [cytosol] + 4 H+ [cytosol] + Menaquinone 8 [cytosol] -> NAD [cytosol] + Menaquinol 8 [cytosol] + 3 H+ [extracellularC]

113. NADH dehydrogenase (menaquinone-8 & 2 protons), EC 1.6.5.3
   NADH [cytosol] + 3 H+ [cytosol] + Menaquinone 8 [cytosol] -> NAD [cytosol] + Menaquinol 8 [cytosol] + 2 H+ [extracellularC]

114. t_Ubiquinone-8
   Ubiquinone-8 [boundary] <-> Ubiquinone-8 [cytosol]

115. t_2-Oxobutyrate
   2-Oxobutyrate [boundary] <-> 2-Oxobutyrate [cytosol]

116. t_3MOP
   3MOP [boundary] <-> 3MOP [cytosol]

117. t_Neu5Ac
   Neu5Ac [boundary] <-> Neu5Ac [cytosol]

118. t_Glycerol-3-phosphate
   Glycerol-3-phosphate [boundary] <-> Glycerol-3-phosphate [cytosol]

119. t_H+
   H+ [boundary] <-> H+ [cytosol]

120. t_indol
   indol [boundary] <-> indol [cytosol]

121. t_Nicotinamide ribonucleotide
   Nicotinamide ribonucleotide [boundary] <-> Nicotinamide ribonucleotide [cytosol]

122. t_PAN
   PAN [boundary] <-> PAN [cytosol]

123. t_Pyridoxal phosphate
   Pyridoxal phosphate [boundary] <-> Pyridoxal phosphate [cytosol]

124. t_Zn2+
   Zn2+ [boundary] <-> Zn2+ [cytosol]

125. t_1,2-Diacyl-sn-glycerol dioctadecanoyl
   1,2-Diacyl-sn-glycerol dioctadecanoyl [boundary] <-> 1,2-Diacyl-sn-glycerol dioctadecanoyl [cytosol]

126. t_meso-2,6-Diaminopimelate
   meso-2,6-Diaminopimelate [boundary] <-> meso-2,6-Diaminopimelate [cytosol]

127. t_L-Serine
   L-Serine [boundary] <-> L-Serine [cytosol]

128. t_D-Fructose
   D-Fructose [boundary] <-> D-Fructose [cytosol]

129. t_D-Mannose
   D-Mannose [boundary] <-> D-Mannose [cytosol]

130. t_beta D-Galactose
   beta D-Galactose [boundary] <-> beta D-Galactose [cytosol]

131. t_L-Fucose
   L-Fucose [boundary] <-> L-Fucose [cytosol]

132. t_Arabinan
   Arabinan [boundary] <-> Arabinan [cytosol]

133. t_Starch
   Starch [boundary] <-> Starch [cytosol]

134. t_octanoate
   octanoate [boundary] <-> octanoate [cytosol]

135. t_Melibiose
   Melibiose [boundary] <-> Melibiose [cytosol]

136. t_Amylose
   Amylose [boundary] <-> Amylose [cytosol]

137. t_Raffinose_Melitose
   Melitose [boundary] <-> Melitose [cytosol]

138. t_Isovaleric_acid
   Isovaleric acid [boundary] <-> Isovaleric acid [cytosol]

139. t_H2O2
   H2O2 [boundary] <-> H2O2 [cytosol]

140. NADH dehydrogenase (ubiquinone-8 & 3 protons) (periplasm), EC 1.6.5.3
   NADH [cytosol] + 4 H+ [cytosol] + Ubiquinone-8 [cytosol] -> NAD [cytosol] + Ubiquinol-8 [cytosol] + 3 H+ [extracellularC]

141. NADH:ubiquinone oxidoreductase, EC 1.6.5.3, 1.6.99.3
   QH2 [cytosol] -> Q [cytosol] + 2 H+ [extracellularC]

142. NADH dehydrogenase (ubiquinone-8 & 4 protons), EC 1.6.5.3
   NADH [cytosol] + 5 H+ [cytosol] + Ubiquinone-8 [cytosol] -> NAD [cytosol] + Ubiquinol-8 [cytosol] + 4 H+ [extracellularC]

143. NADH dehydrogenase (methylmenaquinone-7 & 4 protons), EC 1.6.5.3
   NADH [cytosol] + 5 H+ [cytosol] + methylmenaquinone 7 [cytosol] -> NAD [cytosol] + methymenaquinol 7 [cytosol] + 4 H+ [extracellularC]

144. NADH dehydrogenase (ubiquinone-8 & 3.5 protons), EC 1.6.5.3
   NADH [cytosol] + 4.5 H+ [cytosol] + Ubiquinone-8 [cytosol] -> NAD [cytosol] + Ubiquinol-8 [cytosol] + 3.5 H+ [extracellularC]

145. t_Sulfite
   Sulfite [boundary] <-> Sulfite [cytosol]